DTTP biosynthesis in Roseisalinus antarcticus

Class: Pyrimidine metabolism. Proteins placed by automatic annotation (unreviewed entries).

Member: thymidylate synthase (FAD) (EC 2.1.1.148). Genes: thyX (ROA7023_02063, A0A1Y5SVQ6)
  dUMP + (6R)-5,10-methylene-5,6,7,8-tetrahydrofolate + NADPH + H(+) = dTMP + (6S)-5,6,7,8-tetrahydrofolate + NADP(+) [RHEA:29043]
